Organism: Rhodovulum bhavnagarense. Proteins placed by automatic annotation (unreviewed entries).

Sub-pathway: dUMP from dCTP (dUTP route)
Step 2 of 2: dUTP diphosphatase (EC 3.6.1.23). Genes: dut (EV663_11531, A0A4R2RJH0)
  dUTP + H2O = dUMP + diphosphate + H(+) [RHEA:10248]

Pathway: dUMP biosynthesis (pyrimidine metabolism) in Rhodovulum bhavnagarense.
